MapMan bin: Cellular respiration > oxidative phosphorylation > NADH dehydrogenase complex > non-core modules > component P2
Species: Amborella trichopoda
Database: MapMan bin assignment (PLAZA 5.0)
Identifier: 2.4.1.4.9
Parent bin: Cellular respiration > oxidative phosphorylation > NADH dehydrogenase complex > non-core modules

Genes assigned to this bin (1):
- ATR0609G030
